Organism: Setaria italica
Source: MapMan bin assignment (PLAZA 5.0)

Genes assigned to this bin (1):
- Seita.5G424000

MapMan bin: Chromatin organisation > post-translational histone modification > histone lysine methylation > class-I histone methyltransferase activities > PRC2 histone methylation complex > associated protein factors > chromatin-silencing modulator (BLI)
Identifier: 12.3.3.2.1.2.3
Parent bin: Chromatin organisation > post-translational histone modification > histone lysine methylation > class-I histone methyltransferase activities > PRC2 histone methylation complex > associated protein factors
